Organism: Callithrix jacchus

Receptors in cell-cell communication lists:
- ITGA4: listed by ConnectomeDB2025; inferred from the human pair; PMID 28913673

Ligand: ADAM29